# Sphingolipid metabolism - Egretta garzetta (little egret)
KEGG pathway egz00600
Organism: Egretta garzetta (little egret) (Eukaryotes > Animals > Birds > other Neoaves)
The steps and any description are KEGG's general ones. This genome's genes are matched to them by orthology.
Class: Metabolism > Lipid metabolism

Sphingosine biosynthesis (module M00099, complete in this genome):
1) Palmitoyl-CoA => 3-Dehydrosphinganine. Palmitoyl-CoA + L-Serine <=> 3-Dehydrosphinganine + CoA + CO2 (R01281, EC 2.3.1.50). Catalysed by serine palmitoyltransferase: SPTLC1 (104126928), SPTLC3 (104122518), SPTLC2 (104133268).
2) 3-Dehydrosphinganine => Sphinganine. Sphinganine + NADP+ <=> 3-Dehydrosphinganine + NADPH + H+ (R02978, EC 1.1.1.102). Catalysed by 3-dehydrosphinganine reductase: KDSR (104122829).
3) Sphinganine => Dihydroceramide. Acyl-CoA + Sphinganine <=> CoA + Dihydroceramide (R06517, EC 2.3.1.291, 2.3.1.297, 2.3.1.298, 2.3.1.299). Catalysed by sphingoid base N-stearoyltransferase: CERS1 (104129784); sphingoid base N-palmitoyltransferase: CERS6 (104127999), CERS5 (104132784); very-long-chain ceramide synthase: CERS2 (104129703), CERS4 (104126317); very-long-chain ceramide synthase / ultra-long-chain ceramide synthase: CERS3 (104122870).
4) Dihydroceramide => N-Acylsphingosine. Dihydroceramide + 2 Ferrocytochrome b5 + Oxygen + 2 H+ <=> N-Acylsphingosine + 2 Ferricytochrome b5 + 2 H2O (R06519, EC 1.14.19.17). Catalysed by sphingolipid 4-desaturase/C4-monooxygenase: DEGS2 (104124506), DEGS1 (104124691).
5) N-Acylsphingosine => Sphingosine. N-Acylsphingosine + H2O <=> Fatty acid + Sphingosine (R01494, EC 3.5.1.23). Catalysed by alkaline ceramidase: ACER2 (104127360), ACER1 (104124343); acid ceramidase: ASAH1 (104129441); neutral ceramidase: ASAH2 (104125150).

Lactosylceramide biosynthesis (module M00066, complete in this genome):
1) N-Acylsphingosine => Glucosylceramide. UDP-glucose + N-Acylsphingosine <=> UDP + Glucosylceramide (R01497, EC 2.4.1.80). Catalysed by ceramide glucosyltransferase: UGCG (104123028).
2) Glucosylceramide => Lactosylceramide. Glucosylceramide + UDP-alpha-D-galactose <=> Lactosylceramide + UDP (R03354, EC 2.4.1.274). Catalysed by beta-1,4-galactosyltransferase 6: B4GALT6 (104126868); beta-1,4-galactosyltransferase 5: B4GALT5 (104132163).

Sulfoglycolipids biosynthesis, ceramide/1-alkyl-2-acylglycerol => sulfatide/seminolipid (module M00067, complete in this genome):
1) N-Acylsphingosine => Galactosylceramide. UDP-alpha-D-galactose + N-Acylsphingosine <=> UDP + Galactosylceramide (R01500, EC 2.4.1.47). Catalysed by ceramide galactosyltransferase: 104129123, 104127441, 104135946.
2) Galactosylceramide => Sulfatide. 3'-Phosphoadenylyl sulfate + Galactosylceramide <=> Adenosine 3',5'-bisphosphate + Sulfatide (R04017, EC 2.8.2.11). Catalysed by galactosylceramide sulfotransferase: GAL3ST1 (104129879).
3) New starting compound: 1-Alkyl-2-acylglycerol => Galactosyl-1-alkyl-2-acylglycerol. 1-Alkyl-2-acylglycerol + UDP-alpha-D-galactose <=> Galactosyl-1-alkyl-2-acylglycerol + UDP (R10804, EC 2.4.1.47). Catalysed by ceramide galactosyltransferase: 104129123, 104127441, 104135946.
4) Galactosyl-1-alkyl-2-acylglycerol => Seminolipid. 3'-Phosphoadenylyl sulfate + Galactosyl-1-alkyl-2-acylglycerol <=> Adenosine 3',5'-bisphosphate + Seminolipid (R10805, EC 2.8.2.11). Catalysed by galactosylceramide sulfotransferase: GAL3ST1.

Further reactions:
- Sphingosine 1-phosphate => Ethanolamine phosphate. Sphingosine 1-phosphate <=> Ethanolamine phosphate + Hexadecenal (R06516, EC 4.1.2.27). Catalysed by sphinganine-1-phosphate aldolase: SGPL1 (104122649).
- Dihydroceramide => Sphinganine. Dihydroceramide + H2O <=> Fatty acid + Sphinganine (R06518, EC 3.5.1.23). Catalysed by dihydroceramidase: ACER3 (104124742); acid ceramidase: ASAH1; neutral ceramidase: ASAH2.
- Sphinganine 1-phosphate => Ethanolamine phosphate. Sphinganine 1-phosphate <=> Ethanolamine phosphate + Hexadecanal (R02464, EC 4.1.2.27). Catalysed by sphinganine-1-phosphate aldolase: SGPL1.
- Sphinganine 1-phosphate => Sphinganine. Sphinganine 1-phosphate + H2O <=> Sphinganine + Orthophosphate (R06520, EC 3.1.3.4). Catalysed by phospholipid phosphatase: PLPP2 (104124383), PLPP3 (104123890), PLPP1 (104134698); sphingosine-1-phosphate phosphatase 1: SGPP1 (104131675); sphingosine-1-phosphate phosphotase 2: SGPP2 (104135441).
- Phytoceramide => Phytosphingosine. Phytoceramide + H2O <=> Fatty acid + Phytosphingosine (R06528, EC 3.5.1.23). Catalysed by acid ceramidase: ASAH1; neutral ceramidase: ASAH2.
- N-Acylsphingosine => Ceramide 1-phosphate. ATP + N-Acylsphingosine <=> ADP + Ceramide 1-phosphate (R01495, EC 2.7.1.138). Catalysed by ceramide kinase: CERK (104123804).
- Ceramide 1-phosphate => N-Acylsphingosine. Ceramide 1-phosphate + H2O <=> N-Acylsphingosine + Orthophosphate (R06522, EC 3.1.3.4). Catalysed by phospholipid phosphatase: PLPP2, PLPP3, PLPP1; sphingosine-1-phosphate phosphatase 1: SGPP1; sphingosine-1-phosphate phosphotase 2: SGPP2.
- Galactosylceramide => N-Acylsphingosine. Galactosylceramide + H2O <=> D-Galactose + N-Acylsphingosine (R03617, EC 3.2.1.46). Catalysed by galactosylceramidase: GALC (104126309).
- Sphingomyelin => N-Acylsphingosine. Sphingomyelin + H2O <=> N-Acylsphingosine + Choline phosphate (R02541, EC 3.1.4.12). Catalysed by sphingomyelin phosphodiesterase 3: SMPD3 (104130217); sphingomyelin phosphodiesterase 4: SMPD4 (104130138); ectonucleotide pyrophosphatase/phosphodiesterase family member 7: ENPP7 (104130031).
- N-Acylsphingosine <=> Sphingomyelin. N-Acylsphingosine + Phosphatidylcholine <=> Sphingomyelin + 1,2-Diacyl-sn-glycerol (R08969, EC 2.7.8.27). Catalysed by sphingomyelin synthase / ceramide phosphoethanolamine synthase / phosphatidylethanolamine phospholipase C: SGMS1 (104125134), SGMS2 (104135526).
- N-Acylsphingosine => Ceramide phosphoethanolamine. Phosphatidylethanolamine + N-Acylsphingosine <=> Ceramide phosphoethanolamine + 1,2-Diacyl-sn-glycerol (R13541, EC 2.7.8.48). Catalysed by sphingomyelin synthase / ceramide phosphoethanolamine synthase / phosphatidylethanolamine phospholipase C: SGMS1, SGMS2.
- Digalactosylceramide => Galactosylceramide. Digalactosylceramide + H2O <=> Galactosylceramide + D-Galactose (R04019, EC 3.2.1.22). Catalysed by alpha-galactosidase: GLA (104135421).
- Sulfatide => Galactosylceramide. Sulfatide + H2O <=> Galactosylceramide + Sulfate (R04856, EC 3.1.6.8). Catalysed by arylsulfatase A: ARSA (104126717).
- Digalactosylceramide => Digalactosylceramide sulfate. 3'-Phosphoadenylyl sulfate + Digalactosylceramide <=> Adenosine 3',5'-bisphosphate + Digalactosylceramide sulfate (R05105, EC 2.8.2.11). Catalysed by galactosylceramide sulfotransferase: GAL3ST1.
- Sphingosine => N-Acylsphingosine. Acyl-CoA + Sphingosine <=> CoA + N-Acylsphingosine (R01496, EC 2.3.1.291, 2.3.1.297, 2.3.1.298, 2.3.1.299). Catalysed by sphingoid base N-stearoyltransferase: CERS1; sphingoid base N-palmitoyltransferase: CERS6, CERS5; very-long-chain ceramide synthase: CERS2, CERS4; very-long-chain ceramide synthase / ultra-long-chain ceramide synthase: CERS3.
- Sphingosine => Psychosine. UDP-alpha-D-galactose + Sphingosine <=> UDP + Psychosine (R01928, EC 2.4.1.47). Catalysed by ceramide galactosyltransferase: 104129123, 104127441, 104135946.
- Psychosine => Sphingosine. Psychosine + H2O <=> D-Galactose + Sphingosine (R13179, EC 3.2.1.46). Catalysed by galactosylceramidase: GALC.
- Glucosylceramide => N-Acylsphingosine. Glucosylceramide + H2O <=> D-Glucose + N-Acylsphingosine (R01498, EC 3.2.1.45). Catalysed by glucosylceramidase: ENTREP3 (104134864); non-lysosomal glucosylceramidase: GBA2 (104133899).
- Lactosylceramide => Glucosylceramide. Lactosylceramide + H2O <=> Glucosylceramide + D-Galactose (R03355, EC 3.2.1.23). Catalysed by beta-galactosidase: GLB1 (104132810).
- Lactosylceramide => Lactosylceramide sulfate. 3'-Phosphoadenylyl sulfate + Lactosylceramide <=> Adenosine 3',5'-bisphosphate + Lactosylceramide sulfate (R12960, EC 2.8.2.11). Catalysed by galactosylceramide sulfotransferase: GAL3ST1.
- Lactosylceramide sulfate => Lactosylceramide. Lactosylceramide sulfate + H2O <=> Lactosylceramide + Sulfate (R12961, EC 3.1.6.8). Catalysed by arylsulfatase A: ARSA.
- Gangliotriaosylceramide-II3 sulfate => Lactosylceramide sulfate. Gangliotriaosylceramide-II3 sulfate + H2O <=> Lactosylceramide sulfate + N-Acetyl-D-galactosamine (R12963, EC 3.2.1.52). Catalysed by hexosaminidase: HEXA (104130702), HEXB (104124857).
- Sphingosine 1-phosphate => Sphingosine. Sphingosine 1-phosphate + H2O <=> Sphingosine + Orthophosphate (R06521, EC 3.1.3.4). Catalysed by phospholipid phosphatase: PLPP2, PLPP3, PLPP1; sphingosine-1-phosphate phosphatase 1: SGPP1; sphingosine-1-phosphate phosphotase 2: SGPP2.
- GM4 => Galactosylceramide. Galactosylceramide + N-Acetylneuraminate <=> GM4 + H2O (R04018, EC 3.2.1.18). Catalysed by sialidase-2/3/4: NEU4 (104131325), NEU2 (104126899).
- Globoside => alpha-D-Galactosyl-(1->4)-beta-D-galactosyl-(1->4)-beta-D-glucosyl-(1<->1)-ceramide. alpha-D-Galactosyl-(1->4)-beta-D-galactosyl-(1->4)-beta-D-glucosyl-(1<->1)-ceramide + N-Acetyl-D-galactosamine <=> Globoside + H2O (R04184, EC 3.2.1.52). Catalysed by hexosaminidase: HEXA, HEXB.
- alpha-D-Galactosyl-(1->4)-beta-D-galactosyl-(1->4)-beta-D-glucosyl-(1<->1)-ceramide => Lactosylceramide. alpha-D-Galactosyl-(1->4)-beta-D-galactosyl-(1->4)-beta-D-glucosyl-(1<->1)-ceramide + H2O <=> D-Galactose + Lactosylceramide (R03618, EC 3.2.1.22). Catalysed by alpha-galactosidase: GLA.
- D-Galactosyl-N-acetyl-D-galactosaminyl-(N-acetylneuraminyl)-D-galactosyl-D-glucosylceramide => N-Acetyl-D-galactosaminyl-(N-acetylneuraminyl)-D-galactosyl-D-glucosylceramide. D-Galactosyl-N-acetyl-D-galactosaminyl-(N-acetylneuraminyl)-D-galactosyl-D-glucosylceramide + H2O <=> N-Acetyl-D-galactosaminyl-(N-acetylneuraminyl)-D-galactosyl-D-glucosylceramide + D-Galactose (R04633, EC 3.2.1.23). Catalysed by beta-galactosidase: GLB1.
- N-Acetyl-D-galactosaminyl-(N-acetylneuraminyl)-D-galactosyl-D-glucosylceramide => GM3. N-Acetyl-D-galactosaminyl-(N-acetylneuraminyl)-D-galactosyl-D-glucosylceramide + H2O <=> GM3 + N-Acetyl-D-galactosamine (R04586, EC 3.2.1.52). Catalysed by hexosaminidase: HEXA, HEXB.
- GM3 => Lactosylceramide. Lactosylceramide + N-Acetylneuraminate <=> GM3 + H2O (R03491, EC 3.2.1.18). Catalysed by sialidase-2/3/4: NEU4, NEU2.
- GA1 => GA2. GA1 + H2O <=> GA2 + D-Galactose (R05112, EC 3.2.1.23). Catalysed by beta-galactosidase: GLB1.
- GA2 => Lactosylceramide. GA2 + H2O <=> Lactosylceramide + N-Acetyl-D-galactosamine (R03492, EC 3.2.1.52). Catalysed by hexosaminidase: HEXA, HEXB.
- D-Glucosylsphingosine => Sphingosine. D-Glucosylsphingosine + H2O <=> D-Glucose + Sphingosine (R13178, EC 3.2.1.45). Catalysed by glucosylceramidase: ENTREP3; non-lysosomal glucosylceramidase: GBA2.

Other genes on the map:
- GM2A (104123473): ganglioside GM2 activator [K12383]
- PSAP (104124599): proactivator polypeptide [K12382]

Compounds on the reference map, across all species:
L-Serine; Palmitoyl-CoA; N-Acylsphingosine; Sphingosine; Ethanolamine phosphate; Sphingomyelin; Sphinganine; Sphinganine 1-phosphate; Glucosylceramide; Lactosylceramide; Psychosine; Galactosylceramide; 3-Dehydrosphinganine; Ceramide 1-phosphate; D-Glucosylsphingosine; Globoside; Lactosylceramide sulfate; Sphingosyl-phosphocholine; GM3; alpha-D-Galactosyl-(1->4)-beta-D-galactosyl-(1->4)-beta-D-glucosyl-(1<->1)-ceramide; N-Acetyl-D-galactosaminyl-(N-acetylneuraminyl)-D-galactosyl-D-glucosylceramide; D-Galactosyl-N-acetyl-D-galactosaminyl-(N-acetylneuraminyl)-D-galactosyl-D-glucosylceramide; Ceramide 2-aminoethylphosphonate; Ceramide phosphoethanolamine; Sphingosine 1-phosphate; Sulfatide; Digalactosylceramide; Digalactosylceramide sulfate; GM4; GA2; GA1; Dihydroceramide; Phytosphingosine; Phytoceramide; Gangliotriaosylceramide-II3 sulfate

Modules complete in this genome:
- Lactosylceramide biosynthesis (M00066)
- Sphingosine biosynthesis (M00099)
- Sulfoglycolipids biosynthesis, ceramide/1-alkyl-2-acylglycerol => sulfatide/seminolipid (M00067)
- Ceramide biosynthesis (M00094)

Related pathways:
- Glycine, serine and threonine metabolism; Glycosphingolipid biosynthesis - lacto and neolacto series; Glycosphingolipid biosynthesis - globo and isoglobo series; Glycosphingolipid biosynthesis - ganglio series
